Organism: Cucumis sativus
Source: MapMan bin assignment (MapMan store resource 536)

Genes assigned to this bin (1):
- csav3_1g005680

MapMan bin: Multi-process regulation > circadian clock system > evening oscillator protein (TOC1)
Identifier: 27.1.3
Parent bin: Multi-process regulation > circadian clock system
